One subsystem of AGORA2 Streptococcus mitis ATCC 6249, a genome-scale metabolic model of Streptococcus mitis ATCC 6249, version 2.01: 14 reactions and 19 genes.

- 5-hydroxy-L-tryptophan + proton → Carbon dioxide + Serotonin in the cytosol. 5-Hydroxy-L-Tryptophan Decarboxy-Lyase (EC 4.1.1.28), encoded by WP_000058162.1 or HMPREF8571_RS06425. MetaNetX MNXR95078.
- 5-hydroxykynurenine + proton → 5-Hydroxykynurenamine + Carbon dioxide in the cytosol. 5-Hydroxykynurenamine Decarboxy-Lyase (EC 4.1.1.28), encoded by WP_000058162.1 or HMPREF8571_RS06425. MetaNetX MNXR279.
- 2 Acetyl-CoA ⇌ Acetoacetyl-CoA + Coenzyme A in the cytosol. Acetyl Coenzyme A C-Acetyltransferase (EC 2.3.1.9), encoded by HMPREF8571_RS02880 or (WP_000656064.1 or HMPREF8571_RS02880). Rhea 21039; KEGG R00238; MetaNetX MNXR95194.
- chorismate + L-glutamine → anthranilate + L-glutamate + proton + Pyruvate in the cytosol. anthranilate synthase (EC 4.1.3.27), encoded by 864567.3.1677_2.peg or 864567.3.1678_1.peg. MetaNetX MNXR32743.
- anthranilate + 5-Phospho-alpha-D-ribose 1-diphosphate → Diphosphate + N-(5-Phospho-D-ribosyl)anthranilate in the cytosol. anthranilate phosphoribosyltransferase (EC 2.4.2.18), encoded by 864567.3.1676_5.peg. MetaNetX MNXR68365.
- N-(5-Phospho-D-ribosyl)anthranilate ⇌ 1-(2-Carboxyphenylamino)-1-deoxy-D-ribulose 5-phosphate in the cytosol. phosphoribosylanthranilate isomerase (EC 5.3.1.24), encoded by 864567.3.1674_6.peg. MetaNetX MNXR4422.
- 1-(2-Carboxyphenylamino)-1-deoxy-D-ribulose 5-phosphate + proton → C-(3-Indolyl)-glycerol 3-phosphate + Carbon dioxide + Water in the cytosol. indole-3-glycerol-phosphate synthase (EC 4.1.1.48), encoded by 864567.3.1675_9.peg. MetaNetX MNXR3091.
- C-(3-Indolyl)-glycerol 3-phosphate + L-serine → Glyceraldehyde 3-phosphate + Water + L-tryptophan in the cytosol. tryptophan synthase (indoleglycerol phosphate) (EC 4.2.1.20), encoded by 864567.3.1672_10.peg or 864567.3.1673_11.peg or 864567.3.1680_11.peg. MetaNetX MNXR7565.
- C-(3-Indolyl)-glycerol 3-phosphate ⇌ Glyceraldehyde 3-phosphate + Indole in the cytosol. (1S,2R)-1-C-(indol-3-yl)glycerol 3-phosphate (EC 4.2.1.20), encoded by (HMPREF8571_RS09550 or HMPREF8571_RS09515) and HMPREF8571_RS09510. MetaNetX MNXR9546.
- Indole + L-serine → Water + L-tryptophan in the cytosol. tryptophan synthase (indole) (EC 4.2.1.122, 4.2.1.20), encoded by HMPREF8571_RS09510 and (HMPREF8571_RS09550 or HMPREF8571_RS09515).
- proton + L-tryptophan → Carbon dioxide + Tryptamine in the cytosol. L-Tryptophan Decarboxy-Lyase (EC 4.1.1.28), encoded by HMPREF8571_RS06425 or WP_000058162.1. Rhea 30342; KEGG R00685; MetaNetX MNXR101250.
- chorismate + Ammonium → anthranilate + Water + proton + Pyruvate in the cytosol. anthranilate synthase 2 (EC 4.1.3.27), encoded by HMPREF8571_RS09540 and HMPREF8571_RS09535. MetaNetX MNXR81688.
- 5-(beta-Formylethyl)-4,6-dihydroxypicolinate + Water + Nicotinamide adenine dinucleotide phosphate ⇌ 5-(beta-Carboxyethyl)-4,6-dihydroxypicolinate + 2 proton + Nicotinamide adenine dinucleotide phosphate - reduced in the cytosol. 5-(2-Formylethyl)-4,6-dihydroxypicolinate: NADP+ Oxidoreductase, encoded by WP_000542459.1 or HMPREF8571_RS07015.
- 5-(beta-Formylethyl)-4,6-dihydroxypicolinate + Water + Nicotinamide adenine dinucleotide ⇌ 5-(beta-Carboxyethyl)-4,6-dihydroxypicolinate + 2 proton + Nicotinamide adenine dinucleotide - reduced in the cytosol. 5-(2-Formylethyl)-4,6-dihydroxypicolinate: NAD+ Oxidoreductase, encoded by HMPREF8571_RS07015 or WP_000542459.1.

Genes: WP_000058162.1, HMPREF8571_RS06425, HMPREF8571_RS02880, WP_000656064.1, 864567.3.1676_5.peg, 864567.3.1677_2.peg, 864567.3.1678_1.peg, HMPREF8571_RS09540, HMPREF8571_RS09535, WP_000542459.1, HMPREF8571_RS07015, 864567.3.1675_9.peg, 864567.3.1674_6.peg, 864567.3.1672_10.peg, 864567.3.1673_11.peg, 864567.3.1680_11.peg, HMPREF8571_RS09510, HMPREF8571_RS09550, HMPREF8571_RS09515

Subsystem: Tryptophan metabolism